A KEGG organism pathway
Organism: Parasalinivibrio latis (Prokaryotes > Bacteria > other Gammaproteobacteria > Parasalinivibrio)
The steps and any description are KEGG's general ones. This genome's genes are matched to them by orthology.
Only part of this genome's gene assignments is listed here.

Reaction sequence 1 (genes listed for only part of it):
Step 1: 3-Phospho-D-glycerate => 3-Phosphonooxypyruvate. Reaction R01513.
Step 2: 3-Phosphonooxypyruvate => O-Phospho-L-serine. O-Phospho-L-serine + 2-Oxoglutarate <=> 3-Phosphonooxypyruvate + L-Glutamate (R04173, EC 2.6.1.52). Catalysed by phosphoserine aminotransferase: serC (NF212_06125).
Step 3: O-Phospho-L-serine => L-Serine. O-Phospho-L-serine + H2O <=> L-Serine + Orthophosphate (R00582, EC 3.1.3.3). Catalysed by phosphoserine phosphatase: serB (NF212_03545).

Reaction sequence 2 (genes listed for only part of it):
Step 1: D-Ribulose 5-phosphate + Formaldehyde => D-arabino-Hex-3-ulose 6-phosphate. Reaction R05338.
Step 2: D-arabino-Hex-3-ulose 6-phosphate => D-Fructose 6-phosphate. Reaction R05339.
Step 3: D-Fructose 6-phosphate => D-Fructose 1,6-bisphosphate. ATP + D-Fructose 6-phosphate <=> ADP + D-Fructose 1,6-bisphosphate (R00756, EC 2.7.1.11). Catalysed by 6-phosphofructokinase 1: pfkA (NF212_00835).
Step 4: D-Fructose 1,6-bisphosphate <=> D-Glyceraldehyde 3-phosphate. D-Fructose 1,6-bisphosphate <=> Glycerone phosphate + D-Glyceraldehyde 3-phosphate (R01068, EC 4.1.2.13). Catalysed by fructose-bisphosphate aldolase, class II: fbaA (NF212_02575).

Further reactions:
* 2-Phospho-D-glycerate <=> Phosphoenolpyruvate. 2-Phospho-D-glycerate <=> Phosphoenolpyruvate + H2O (R00658, EC 4.2.1.11). Catalysed by enolase 1/2/3: eno (NF212_02880).
* Phosphoenolpyruvate => Oxaloacetate. Orthophosphate + Oxaloacetate <=> H2O + Phosphoenolpyruvate + CO2 (R00345, EC 4.1.1.31). Catalysed by phosphoenolpyruvate carboxylase: ppc (NF212_00985).
* Oxaloacetate => (S)-Malate. (S)-Malate + NAD+ <=> Oxaloacetate + NADH + H+ (R00342, EC 1.1.1.37). Catalysed by malate dehydrogenase: mdh (NF212_15305).
* Acetyl phosphate <=> Acetyl-CoA. Acetyl-CoA + Orthophosphate <=> CoA + Acetyl phosphate (R00230, EC 2.3.1.8). Catalysed by phosphate acetyltransferase: pta (NF212_05130).
* Acetate <=> Acetyl-CoA. ATP + Acetate + CoA <=> AMP + Diphosphate + Acetyl-CoA (R00235, EC 6.2.1.1). Catalysed by acetyl-CoA synthetase: acs (NF212_15675).
* (2R)-3-Sulfolactate => 3-Sulfopyruvate. (2R)-3-Sulfolactate + NAD+ <=> 3-Sulfopyruvate + NADH + H+ (R07136, EC 1.1.1.37). Catalysed by malate dehydrogenase: mdh.
* D-Fructose 1,6-bisphosphate => D-Fructose 6-phosphate. D-Fructose 1,6-bisphosphate + H2O <=> D-Fructose 6-phosphate + Orthophosphate (R00762, EC 3.1.3.11). Catalysed by fructose-1,6-bisphosphatase II: glpX (NF212_00895).
* 2-Phospho-D-glycerate <=> 3-Phospho-D-glycerate (R01518, EC 5.4.2.12). Catalysed by 2,3-bisphosphoglycerate-independent phosphoglycerate mutase: gpmM (NF212_15715).
* Formate => CO2. Formate + NAD+ <=> H+ + CO2 + NADH (R00519, EC 1.17.1.9). Catalysed by formate dehydrogenase major subunit: NF212_23855; formate dehydrogenase iron-sulfur subunit: NF212_03710; formate dehydrogenase subunit gamma: NF212_23865.
* Formaldehyde => Formate. Formaldehyde + NAD+ + H2O <=> Formate + NADH + H+ (R00604, EC 1.2.1.46). Catalysed by glutathione-independent formaldehyde dehydrogenase: fdhA (NF212_24315).
* Formaldehyde <=> S-(Hydroxymethyl)glutathione. Glutathione + Formaldehyde <=> S-(Hydroxymethyl)glutathione (R06982, EC 4.4.1.22). Catalysed by S-(hydroxymethyl)glutathione synthase: gfa (NF212_10225).
* S-(Hydroxymethyl)glutathione => S-Formylglutathione. S-(Hydroxymethyl)glutathione + NAD+ <=> S-Formylglutathione + NADH + H+ (R06983, EC 1.1.1.284). Catalysed by S-(hydroxymethyl)glutathione dehydrogenase / alcohol dehydrogenase: NF212_08670.
* S-Formylglutathione => Formate. S-Formylglutathione + H2O <=> Formate + Glutathione (R00527, EC 3.1.2.12). Catalysed by S-formylglutathione hydrolase: fghA (NF212_04225), fghA (NF212_18620).

Other genes on the map:
* torC (NF212_03630): trimethylamine-N-oxide reductase (cytochrome c), cytochrome c-type subunit TorC [K03532]
* torC (NF212_07795): trimethylamine-N-oxide reductase (cytochrome c), cytochrome c-type subunit TorC [K03532]
* torC (NF212_17470): trimethylamine-N-oxide reductase (cytochrome c), cytochrome c-type subunit TorC [K03532]

Name of this pathway: Methane metabolism - Parasalinivibrio latis
KEGG pathway plas00680
Class: Metabolism > Energy metabolism

Methane is metabolized principally by methanotrophs and methanogens in the global carbon cycle. Methanotrophs consume methane as the only source of carbon, while methanogens produce methane as a metabolic byproduct. Methylotrophs, which are microorganisms that can obtain energy for growth by oxidizing one-carbon compounds, such as methanol and methane, are situated between methanotrophs and methanogens. Methanogens can obtain energy for growth by converting a limited number of substrates to methane under anaerobic conditions. Three types of methanogenic pathways are known: CO2 to methane, methanol to methane, and acetate to methane. Methanogens use 2-mercaptoethanesulfonate (CoM; coenzyme M) as the terminal methyl carrier in methanogenesis and have four enzymes for CoM biosynthesis. Coenzyme B-Coenzyme M heterodisulfide reductase (Hdr), requiring for the final reaction steps of methanogenic pathway, is divided into two types: cytoplasmic HdrABC in most methanogens and membrane-bound HdrED in Methanosarcina species. In methanotrophs and methyltrophs methane is oxidized to form formaldehyde, which is at the diverging point for further oxidation to CO2 for energy source and assimilation for biosynthesis. There are three pathways that convert formaldehyde to C2 or C3 compounds: serine pathway, ribulose monophosphate pathway, and xylulose monophosphate pathway. The first two pathways are found in prokaryotes and the third is found in yeast. As a special case of methylotrophs, various amines can be used as carbon sources in trimethylamine metabolism.
